L-methionine biosynthesis via salvage pathway in Haematospirillum jordaniae

Class: Amino-acid biosynthesis. Proteins placed by automatic annotation (unreviewed entries).

Other members. Genes: AY555_10425 (A0A143DGL9)
